Thiamine diphosphate biosynthesis in Prosthecochloris aestuarii DSM 271

Class: Cofactor biosynthesis. Proteins placed by automatic annotation (unreviewed entries).

Sub-pathway: thiamine phosphate from 4-amino-2-methyl-5-diphosphomethylpyrimidine and 4-methyl-5-(2-phosphoethyl)-thiazole
Step 1 of 1: thiamine phosphate synthase (EC 2.5.1.3). Genes: thiE (Paes_1006, B4S7K8)
  2-(2-carboxy-4-methylthiazol-5-yl)ethyl phosphate + 4-amino-2-methyl-5-(diphosphooxymethyl)pyrimidine + 2 H(+) = thiamine phosphate + CO2 + diphosphate [RHEA:47848]
  4-methyl-5-(2-phosphooxyethyl)-thiazole + 4-amino-2-methyl-5-(diphosphooxymethyl)pyrimidine + H(+) = thiamine phosphate + diphosphate [RHEA:22328]
  2-[(2R,5Z)-2-carboxy-4-methylthiazol-5(2H)-ylidene]ethyl phosphate + 4-amino-2-methyl-5-(diphosphooxymethyl)pyrimidine + 2 H(+) = thiamine phosphate + CO2 + diphosphate [RHEA:47844]
Step 1 of 1: thiamine phosphate synthase (EC 2.5.1.3). Genes: thiE (Paes_1005, B4S7K7)
  2-(2-carboxy-4-methylthiazol-5-yl)ethyl phosphate + 4-amino-2-methyl-5-(diphosphooxymethyl)pyrimidine + 2 H(+) = thiamine phosphate + CO2 + diphosphate [RHEA:47848]
  2-[(2R,5Z)-2-carboxy-4-methylthiazol-5(2H)-ylidene]ethyl phosphate + 4-amino-2-methyl-5-(diphosphooxymethyl)pyrimidine + 2 H(+) = thiamine phosphate + CO2 + diphosphate [RHEA:47844]
  4-methyl-5-(2-phosphooxyethyl)-thiazole + 4-amino-2-methyl-5-(diphosphooxymethyl)pyrimidine + H(+) = thiamine phosphate + diphosphate [RHEA:22328]

Sub-pathway: thiamine diphosphate from thiamine phosphate
Step 1 of 1: thiamine-phosphate kinase (EC 2.7.4.16). Genes: thiL (Paes_0332, B4S4E1)
  thiamine phosphate + ATP = thiamine diphosphate + ADP [RHEA:15913]

Not placed at a step:
Member: sulfide-dependent adenosine diphosphate thiazole synthase (EC 2.4.2.59). Genes: thi4 (Paes_1007, B4S7K9)
  hydrogen sulfide + glycine + NAD(+) = ADP-5-ethyl-4-methylthiazole-2-carboxylate + nicotinamide + 3 H2O + H(+) [RHEA:55704]
